Organism: Micromonas commoda
Source: MapMan bin assignment (PLAZA 5.0)

Genes assigned to this bin (1):
- MCO04G392

MapMan bin: RNA biosynthesis > RNA polymerase II-dependent transcription > transcription elongation > PAF1C transcription initiation and elongation complex > component VIP4/LEO1
Identifier: 15.3.5.1.2
Parent bin: RNA biosynthesis > RNA polymerase II-dependent transcription > transcription elongation > PAF1C transcription initiation and elongation complex
